Organism: Actinoplanes missouriensis 431. Proteins placed by automatic annotation (unreviewed entries).

Sub-pathway: 7,8-diaminononanoate from 8-amino-7-oxononanoate (SAM route)
Step 1 of 1: adenosylmethionine--8-amino-7-oxononanoate transaminase (EC 2.6.1.62). Genes: bioA (AMIS_62120, I0HEJ5)
  (8S)-8-amino-7-oxononanoate + S-adenosyl-L-methionine = S-adenosyl-4-methylsulfanyl-2-oxobutanoate + (7R,8S)-7,8-diammoniononanoate [RHEA:16861]

Sub-pathway: biotin from 7,8-diaminononanoate
Step 1 of 2: dethiobiotin synthase (EC 6.3.3.3). Genes: bioD (AMIS_68010, I0HG84)
  (7R,8S)-7,8-diammoniononanoate + CO2 + ATP = (4R,5S)-dethiobiotin + ADP + phosphate + 3 H(+) [RHEA:15805]
Step 2 of 2: biotin synthase (EC 2.8.1.6). Genes: bioB (AMIS_67990, I0HG82)
  (4R,5S)-dethiobiotin + (sulfur carrier)-SH + 2 reduced [2Fe-2S]-[ferredoxin] + 2 S-adenosyl-L-methionine = (sulfur carrier)-H + biotin + 2 5'-deoxyadenosine + 2 L-methionine + 2 oxidized [2Fe-2S]-[ferredoxin] [RHEA:22060]

Pathway: biotin biosynthesis (cofactor biosynthesis) in Actinoplanes missouriensis 431.
